AGORA2 Intestinibacter bartlettii ERR1022395: Folate metabolism
Organism: Intestinibacter bartlettii ERR1022395
22 reactions and 20 genes.
Reactions are grouped by the subsystem they have in other AGORA2 strains.

reaction | equation | compartment | EC | gene rule | PMID
ADCS: 4-amino-4-deoxychorismate synthase | chorismate + L-glutamine → 4-amino-4-deoxychorismate + L-glutamate | cytoplasm | 2.6.1.85 | ERR1022395.contigs.RAST.CDS.1041 or ERR1022395.contigs.RAST.CDS.1040 | -
ADCL: 4-aminobenzoate synthase | 4-amino-4-deoxychorismate → 4-Aminobenzoate + H+ + Pyruvate | cytoplasm | 4.1.3.38 | ERR1022395.contigs.RAST.CDS.1039 | -
DHPS: dihydropteroate synthase | 2-Amino-4-hydroxy-6-hydroxymethyl-7,8-dihydropteridine + 4-Aminobenzoate → Dihydropteroate + H2O | cytoplasm | 2.5.1.15 | ERR1022395.contigs.RAST.CDS.1036 | -
DHFS: dihydrofolate synthase | ATP + Dihydropteroate + L-glutamate → ADP + 7,8-Dihydrofolate + H+ + phosphate | cytoplasm | 6.3.2.12 | ERR1022395.contigs.RAST.CDS.1391 and ERR1022395.contigs.RAST.CDS.1391 | -
DHFR: Dihydrofolate Reductase | 7,8-Dihydrofolate + H+ + NADPH ⇌ NADP+ + 5,6,7,8-Tetrahydrofolate | cytoplasm | 1.5.1.3 | - | -
FPGS_tm: TetrahydrofolateL-glutamate gamma-ligase (ADP-forming) | ATP + L-glutamate + 5,6,7,8-Tetrahydrofolate → ADP + H+ + phosphate + Tetrahydrofolyl-[Glu](2) | cytoplasm | 6.3.2.17 | ERR1022395.contigs.RAST.CDS.1391 and ERR1022395.contigs.RAST.CDS.1391 | -
FTHFL: Formate-Tetrahydrofolate Ligase | ATP + Formate + 5,6,7,8-Tetrahydrofolate → 10-Formyltetrahydrofolate + ADP + phosphate | cytoplasm | 6.3.2.17 | ERR1022395.contigs.RAST.CDS.62 or ERR1022395.contigs.RAST.CDS.427 or ERR1022395.contigs.RAST.CDS.134 or ERR1022395.contigs.RAST.CDS.1128 or ERR1022395.contigs.RAST.CDS.1964 or ERR1022395.contigs.RAST.CDS.625 | -
FPGS7: Folylpolyglutamate Synthetase (10Fthf) | 10-Formyltetrahydrofolate + ATP + 4 L-glutamate → 10-formyltetrahydrofolate-[Glu](5) + ADP + 3 H2O + H+ + phosphate | cytoplasm | 6.3.2.17 | ERR1022395.contigs.RAST.CDS.1391 and ERR1022395.contigs.RAST.CDS.1391 | -
MTHFC: Methenyltetrahydrofolate Cyclohydrolase | H2O + 5,10-Methenyltetrahydrofolate ⇌ 10-Formyltetrahydrofolate + H+ | cytoplasm | 3.5.4.9 | ERR1022395.contigs.RAST.CDS.62 or ERR1022395.contigs.RAST.CDS.427 or ERR1022395.contigs.RAST.CDS.134 or ERR1022395.contigs.RAST.CDS.1964 or ERR1022395.contigs.RAST.CDS.1128 or ERR1022395.contigs.RAST.CDS.625 or (ERR1022395.contigs.RAST.CDS.429 and ERR1022395.contigs.RAST.CDS.429) | -
GLUFORT: Glutamate formiminotransferase (EC 2.1.2.5) @ Glutamate formyltransferase | 5-Formiminotetrahydrofolate + L-glutamate ⇌ N-Formimidoyl-L-glutamate + H+ + 5,6,7,8-Tetrahydrofolate | cytoplasm | 2.1.2.5 | ERR1022395.contigs.RAST.CDS.1573 | -
FOLD3: dihydropteroate synthase | 2-Amino-4-hydroxy-6-hydroxymethyl-7,8-dihydropteridine diphosphate + 4-Aminobenzoate → Dihydropteroate + Diphosphate | cytoplasm | 2.5.1.15 | ERR1022395.contigs.RAST.CDS.1036 | -
AKP1: alkaline phosphatase (Dihydroneopterin) | 7,8-dihydroneopterin 3-triphosphate(4-) + 3 H2O → Dihydroneopterin + 2 H+ + 3 phosphate | cytoplasm | 3.1.3.1 | - | -
DHNPA: dihydroneopterin aldolase | Dihydroneopterin → 2-Amino-4-hydroxy-6-hydroxymethyl-7,8-dihydropteridine + glycolaldehyde | cytoplasm | 4.1.2.25 | ERR1022395.contigs.RAST.CDS.1035 | -
HPPK: 2-amino-4-hydroxy-6-hydroxymethyldihydropteridine diphosphokinase | 2-Amino-4-hydroxy-6-hydroxymethyl-7,8-dihydropteridine + ATP → 2-Amino-4-hydroxy-6-hydroxymethyl-7,8-dihydropteridine diphosphate + AMP + H+ | cytoplasm | 2.7.6.3 | ERR1022395.contigs.RAST.CDS.1034 | -
FORTHFC: Formiminotetrahydrofolate Cyclodeaminase (Ec 4.3.1.4) | 5-Formiminotetrahydrofolate + 2 H+ ⇌ 5,10-Methenyltetrahydrofolate + Ammonium | cytoplasm | 3.2.1.18 | ERR1022395.contigs.RAST.CDS.1575 or ERR1022395.contigs.RAST.CDS.428 | -
MTHFD: Methylenetetrahydrofolate Dehydrogenase (NADP) | 5,10-Methylenetetrahydrofolate + NADP+ ⇌ 5,10-Methenyltetrahydrofolate + NADPH | cytoplasm | 1.5.1.5 | ERR1022395.contigs.RAST.CDS.429 and ERR1022395.contigs.RAST.CDS.429 | -
FTHFCL: 5-Formethyltetrahydrofolate Cyclo-Ligase | 5-formyltetrahydrofolate(2-) + ATP → ADP + 5,10-Methenyltetrahydrofolate + phosphate | cytoplasm | 6.3.3.2 | ERR1022395.contigs.RAST.CDS.853 | -
METFR: methylenetetrahydrofolate reductase NADPH2 | 5-Methyltetrahydrofolate + NADP+ ⇌ 2 H+ + 5,10-Methylenetetrahydrofolate + NADPH | cytoplasm | 1.5.1.20 | ERR1022395.contigs.RAST.CDS.431 | -
r0120: GTP 7, 8-8, 9-Dihydrolase | GTP + H2O → Formamidopyrimidine nucleoside triphosphate | cytoplasm | 3.5.4.16 | ERR1022395.contigs.RAST.CDS.1037 | -
r0775: Formamidopyrimidine Nucleoside Triphosphate 7, 8-8, 9-Dihydrolase | Formamidopyrimidine nucleoside triphosphate + H2O → 2,5-Diaminopyrimidine nucleoside triphosphate + Formate + H+ | cytoplasm | 3.5.4.16 | ERR1022395.contigs.RAST.CDS.1037 | -
r0777: GTP 7, 8-8, 9-Dihydrolase | 2,5-Diaminopyrimidine nucleoside triphosphate → 2,5-Diamino-6-(5-triphosphoryl-3,4-trihydroxy-2-oxopentyl)- amino-4-oxopyrimidine | cytoplasm | 3.5.4.16 | ERR1022395.contigs.RAST.CDS.1037 | -
r0708: 2-Amino-4-Hydroxy-6- (Erythro-1, 2, 3-Trihydroxypropyl) Dihydropteridine Triphosphate 7, 8-8, 9-Dihydrolase | 7,8-dihydroneopterin 3-triphosphate(4-) + H2O → 2,5-Diamino-6-(5-triphosphoryl-3,4-trihydroxy-2-oxopentyl)- amino-4-oxopyrimidine | cytoplasm | 3.5.4.16 | ERR1022395.contigs.RAST.CDS.1037 | -

Genes: ERR1022395.contigs.RAST.CDS.1039, ERR1022395.contigs.RAST.CDS.1041, ERR1022395.contigs.RAST.CDS.1040, ERR1022395.contigs.RAST.CDS.1391, ERR1022395.contigs.RAST.CDS.1035, ERR1022395.contigs.RAST.CDS.1036, ERR1022395.contigs.RAST.CDS.1575, ERR1022395.contigs.RAST.CDS.428, ERR1022395.contigs.RAST.CDS.853, ERR1022395.contigs.RAST.CDS.62, ERR1022395.contigs.RAST.CDS.427, ERR1022395.contigs.RAST.CDS.134, ERR1022395.contigs.RAST.CDS.1128, ERR1022395.contigs.RAST.CDS.1964, ERR1022395.contigs.RAST.CDS.625, ERR1022395.contigs.RAST.CDS.1573, ERR1022395.contigs.RAST.CDS.1034, ERR1022395.contigs.RAST.CDS.431, ERR1022395.contigs.RAST.CDS.429, ERR1022395.contigs.RAST.CDS.1037